Fatty acid beta-oxidation in Indicator maculatus

Class: Lipid metabolism. Proteins placed by automatic annotation (unreviewed entries).

Member: carnitine O-palmitoyltransferase (EC 2.3.1.21). Genes: Cpt1b (INDMAC_R05092, A0A7L1GAD8), Cpt1a (INDMAC_R06189, A0A7L1GN55)
  (R)-carnitine + hexadecanoyl-CoA = O-hexadecanoyl-(R)-carnitine + CoA [RHEA:12661]
Member: carnitine O-palmitoyltransferase (EC 2.3.1.21); carnitine O-octanoyltransferase (EC 2.3.1.137). Genes: Cpt2 (INDMAC_R07091, A0A7L1GBX0)
  (R)-carnitine + hexadecanoyl-CoA = O-hexadecanoyl-(R)-carnitine + CoA [RHEA:12661]
  octanoyl-CoA + (R)-carnitine = O-octanoyl-(R)-carnitine + CoA [RHEA:17177]
  4,8-dimethylnonanoyl-CoA + (R)-carnitine = O-4,8-dimethylnonanoyl-(R)-carnitine + CoA [RHEA:44860]
  decanoyl-CoA + (R)-carnitine = O-decanoyl-(R)-carnitine + CoA [RHEA:44828]
  (R)-carnitine + octadecanoyl-CoA = O-octadecanoyl-(R)-carnitine + CoA [RHEA:44840]
  tetradecanoyl-CoA + (R)-carnitine = O-tetradecanoyl-(R)-carnitine + CoA [RHEA:44832]
  dodecanoyl-CoA + (R)-carnitine = O-dodecanoyl-R-carnitine + CoA [RHEA:40279]
  eicosanoyl-CoA + (R)-carnitine = O-eicosanoyl-(R)-carnitine + CoA [RHEA:44844]
  (5Z)-tetradecenoyl-CoA + (R)-carnitine = O-(5Z)-tetradecenoyl-(R)-carnitine + CoA [RHEA:44852]
  (9Z)-tetradecenoyl-CoA + (R)-carnitine = O-(9Z)-tetradecenoyl-(R)-carnitine + CoA [RHEA:44848]
  (R)-carnitine + (9Z)-octadecenoyl-CoA = O-(9Z)-octadecenoyl-(R)-carnitine + CoA [RHEA:44856]
Member: enoyl-CoA hydratase (EC 4.2.1.17); long-chain-3-hydroxyacyl-CoA dehydrogenase (EC 1.1.1.211). Genes: Hadha (INDMAC_R10971, A0A7L1FZW4)
  a (3S)-3-hydroxyacyl-CoA = a (2E)-enoyl-CoA + H2O [RHEA:16105]
  a 4-saturated-(3S)-3-hydroxyacyl-CoA = a (3E)-enoyl-CoA + H2O [RHEA:20724]
  (3S)-hydroxyhexadecanoyl-CoA + NAD(+) = 3-oxohexadecanoyl-CoA + NADH + H(+) [RHEA:31159]
  (3S)-hydroxydecanoyl-CoA + NAD(+) = 3-oxodecanoyl-CoA + NADH + H(+) [RHEA:31187]
  (3S)-hydroxyhexadecanoyl-CoA = (2E)-hexadecenoyl-CoA + H2O [RHEA:31163]
  (3S)-hydroxyoctanoyl-CoA + NAD(+) = 3-oxooctanoyl-CoA + NADH + H(+) [RHEA:31195]
  (3S)-3-hydroxydodecanoyl-CoA + NAD(+) = 3-oxododecanoyl-CoA + NADH + H(+) [RHEA:31179]
  (3S)-hydroxyoctanoyl-CoA = (2E)-octenoyl-CoA + H2O [RHEA:31199]
  (3S)-3-hydroxydodecanoyl-CoA = (2E)-dodecenoyl-CoA + H2O [RHEA:31075]
  (3S)-hydroxytetradecanoyl-CoA + NAD(+) = 3-oxotetradecanoyl-CoA + NADH + H(+) [RHEA:31167]
  1'-[1,2-di-(9Z,12Z-octadecadienoyl)-sn-glycero-3-phospho]-3'-[1-(9Z,12Z-octadecadienoyl)-sn-glycero-3-phospho]-glycerol + hexadecanoyl-CoA = 1'-[1,2-di-(9Z,12Z-octadecadienoyl)-sn-glycero-3-phospho]-3'-[1-(9Z,12Z-octadecadienoyl)-2-hexadecanoyl-sn-glycero-3-phospho]-glycerol + CoA [RHEA:43680]
  1'-[1,2-di-(9Z,12Z-octadecadienoyl)-sn-glycero-3-phospho]-3'-[1-(9Z,12Z-octadecadienoyl)-sn-glycero-3-phospho]-glycerol + (9Z)-octadecenoyl-CoA = 1'-[1,2-di-(9Z,12Z-octadecadienoyl)-sn-glycero-3-phospho]-3'-[1-(9Z,12Z-octadecadienoyl)-2-(9Z-octadecenoyl)-sn-glycero-3-phospho]-glycerol + CoA [RHEA:43676]
  a long-chain (3S)-3-hydroxy fatty acyl-CoA + NAD(+) = a long-chain 3-oxo-fatty acyl-CoA + NADH + H(+) [RHEA:52656]
  1'-[1,2-di-(9Z,12Z-octadecadienoyl)-sn-glycero-3-phospho]-3'-[1-(9Z,12Z-octadecadienoyl)-sn-glycero-3-phospho]-glycerol + (9Z,12Z)-octadecadienoyl-CoA = 1',3'-bis-[1,2-di-(9Z,12Z-octadecadienoyl)-sn-glycero-3-phospho]-glycerol + CoA [RHEA:43672]
Member: carnitine O-octanoyltransferase (EC 2.3.1.137). Genes: Crot (INDMAC_R01418, A0A7L1G2J7)
  octanoyl-CoA + (R)-carnitine = O-octanoyl-(R)-carnitine + CoA [RHEA:17177]
  4,8-dimethylnonanoyl-CoA + (R)-carnitine = O-4,8-dimethylnonanoyl-(R)-carnitine + CoA [RHEA:44860]
Other members. Genes: Hsd17b4 (INDMAC_R10095, A0A7L1GYM6)
